A KEGG organism pathway
Organism: Thermococcus eurythermalis (Prokaryotes > Archaea > Methanobacteriota > Thermococcus)
Genes are placed on KEGG's reference pathway by orthology. The organism may not use every step.

[Genes]
- TEU_07375: RNA-binding protein [K07573]
- TEU_04815: RNA-binding protein [K03679]
- TEU_04805: RNA-binding protein [K12589]
- TEU_04810: exonuclease [K11600]
- eno (TEU_02085): enolase [K01689; EC 4.2.1.11]
- TEU_05310: hypothetical protein [K01689; EC 4.2.1.11]
- TEU_05480: ribonuclease J [K12574; EC 3.1.-.-]

The pathway described above: RNA degradation - Thermococcus eurythermalis
KEGG pathway teu03018
Class: Genetic Information Processing > Folding, sorting and degradation

The correct processing, quality control and turnover of cellular RNA molecules are critical to many aspects in the expression of genetic information. In eukaryotes, two major pathways of mRNA decay exist and both pathways are initiated by poly(A) shortening of the mRNA. In the 5' to 3' pathway, this is followed by decapping which then permits the 5' to 3' exonucleolytic degradation of transcripts. In the 3' to 5' pathway, the exosome, a large multisubunit complex, plays a key role. The exosome exists in archaeal cells, too. In bacteria, endoribonuclease E, a key enzyme involved in RNA decay and processing, organizes a protein complex called degradosome. RNase E or R interacts with the phosphate-dependent exoribonuclease polynucleotide phosphorylase, DEAD-box helicases, and additional factors in the RNA-degrading complex.
